AGORA2 Kingella oralis ATCC 51147: Vitamin B2 metabolism
Organism: Kingella oralis ATCC 51147
14 reactions and 15 genes.
Reactions are grouped by the subsystem they have in other AGORA2 strains.

1. 3,4-Dihydroxy-2-butanone-4-phosphate synthase (DB4PS), EC 4.1.99.12
   D-ribulose 5-phosphate(2-) => 3,4-dihydroxy-2-butanone 4-phosphate + Formate + proton  (cytoplasm)
   Genes: 629741.3.2489_6.peg
   MetaNetX MNXR26412

2. riboflavin synthase (RBFSa), EC 2.5.1.9
   4-(1-D-Ribitylamino)-5-aminouracil + 3,4-dihydroxy-2-butanone 4-phosphate => 6,7-Dimethyl-8-(1-D-ribityl)lumazine + 2 Water + hydrogenphosphate  (cytoplasm)
   Genes: 629741.3.1540_8.peg
   MetaNetX MNXR82301

3. riboflavin synthase (RBFSb), EC 2.5.1.9
   2 6,7-Dimethyl-8-(1-D-ribityl)lumazine => 4-(1-D-Ribitylamino)-5-aminouracil + Riboflavin  (cytoplasm)
   Genes: 629741.3.805_10.peg
   MetaNetX MNXR84099

4. Riboflavin Kinase (RBFK), EC 2.7.1.26
   ATP + Riboflavin => ADP + FMN + proton  (cytoplasm)
   Genes: 629741.3.367_19_17.peg
   KEGG R00549; MetaNetX MNXR103429

5. FMN Adenylyltransferase (FMNAT), EC 2.7.7.2
   ATP + FMN + proton => Flavin adenine dinucleotide oxidized + Diphosphate  (cytoplasm)
   Genes: 629741.3.367_19_17.peg
   Rhea 17240; KEGG R00161; MetaNetX MNXR95501

6. Ferroxidase (FERO), EC 1.16.3.1
   4 Fe2+ + 4 proton + O2 => 4 Fe3+ + 2 Water  (cytoplasm)
   Genes: g.2656.peg.1233
   MetaNetX MNXR2250

7. GTP cyclohydrolase II (GTPCII), EC 3.5.4.25
   GTP + 3 Water => 2,5-Diamino-6-hydroxy-4-(5-phosphoribosylamino)-pyrimidine + Formate + 2 proton + Diphosphate  (cytoplasm)
   Genes: 629741.3."203.peg or 629741.3.2489_6".peg
   MetaNetX MNXR2835

8. diaminohydroxyphosphoribosylaminopyrimidine deaminase (DHPPDA), EC 3.5.4.26
   2,5-Diamino-6-hydroxy-4-(5-phosphoribosylamino)-pyrimidine + Water + proton => 5-Amino-6-(5-phosphoribosylamino)uracil + Ammonium  (cytoplasm)
   Genes: g.2656.peg.2674 and g.2656.peg.2674
   MetaNetX MNXR82287

9. 5-amino-6-(5-phosphoribosylamino)uracil reductase (APRAUR), EC 1.1.1.193
   5-Amino-6-(5-phosphoribosylamino)uracil + proton + Nicotinamide adenine dinucleotide phosphate - reduced => 5-Amino-6-(5-phosphoribitylamino)uracil + Nicotinamide adenine dinucleotide phosphate  (cytoplasm)
   Genes: 629741.3.3028_2_5.peg
   MetaNetX MNXR745

10. pyrimidine phosphatase (PMDPHT), EC 3.1.3.-
   5-Amino-6-(5-phosphoribitylamino)uracil + Water => 4-(1-D-Ribitylamino)-5-aminouracil + hydrogenphosphate  (cytoplasm)
   MetaNetX MNXR4352

11. GTP cyclohydrolase II (25drapp) (GTPCII2), EC 3.5.4.25
   GTP + 3 Water => 2,5-Diamino-6-(ribosylamino)-4-(3H)-pyrimidinone 5-phosphate + Formate + 2 proton + Diphosphate  (cytoplasm)
   Genes: 629741.3.peg.203 or 629741.3.peg.2489

12. diaminohydroxyphosphoribosylaminopryrimidine deaminase (25drapp) (DHPPDA2), EC 3.5.4.26
   2,5-Diamino-6-(ribosylamino)-4-(3H)-pyrimidinone 5-phosphate + Water + proton => 5-Amino-6-(5-phosphoribosylamino)uracil + Ammonium  (cytoplasm)
   Genes: 629741.3.3028_2_5.peg

13. GTP diphosphokinase (GTPDPK), EC 2.7.6.5
   ATP + GTP => AMP + Guanosine 3-diphosphate 5-triphosphate + proton  (cytoplasm)
   Genes: g.2656.peg.1958 or g.2656.peg.578
   MetaNetX MNXR69192

14. 5-Nucleotidase (dTMP) (NTD5_a), EC 3.1.3.35, 3.1.3.5, 3.1.3.89
   Water + NMN => hydrogenphosphate + N-Ribosylnicotinamide  (cytoplasm)
   Genes: g.2656.peg.1099 or g.2656.peg.2274
   MetaNetX MNXR15016